SPIRE1: predicted functional interactions
Reactome functional interaction network. Organism: Homo sapiens.

SPIRE1 has a predicted functional interaction (classifier score) with FMN2 (0.94), WDR1 (0.89).